Fatty Acid Metabolism in Dyadobacter koreensis DSM 19938
Subsystem of EMBL GEMs Dyadobacter koreensis DSM 19938, a genome-scale metabolic model of Dyadobacter koreensis DSM 19938. It holds 3 reactions.
The model file names no subsystems; reactions are grouped by the subsystem or pathway that their identifiers have in BiGG, VMH, KEGG or MetaCyc, so a group may be only a fragment of its pathway.

reaction | equation | compartment | EC | gene rule | PMID
FAS120: Fatty acid synthase  n C120 | Decanoate (n-C10:0) + 3 H+ + Malonyl-CoA + 2 NADPH -> CO2 + CoA + Dodecanoate (n-C12:0) + H2O + 2 NADP+ | cytosol | 2.3.1.85 | - | -
FAS180: Fatty acid synthase  n C180 | 3 H+ + Hexadecanoate (n-C16:0) + Malonyl-CoA + 2 NADPH -> CO2 + CoA + H2O + 2 NADP+ + Octadecanoate (n-C18:0) | cytosol | 2.3.1.85 | - | -
FAO3: Fatty acid oxidation (octadecanoate) | ATP + 9 CoA + 8 FAD + 8 H2O + 8 NAD+ + Octadecanoate (n-C18:0) -> 9 Acetyl-CoA + AMP + 8 FADH2 + 8 H+ + 8 NADH + Diphosphate | cytosol | - | - | -